Amino acid metabolism > amino acid racemization > PLP-independent amino acid racemase
Lotus japonicus, MapMan bin assignment (PLAZA 5.0)

Identifier: 4.3.2
Parent bin: Amino acid metabolism > amino acid racemization

Genes assigned to this bin (3):
- Lj5g0004192
- Lj5g0023624
- Lj5g0025971
